Non-phosphorylated Entner-Doudoroff pathway in Thermodesulfobium narugense DSM 14796

Genome GCF_000212395.1 (Clostridia); 1 of 11 orthologous groups present.

- GarK, Glycerate 2-kinase (COG1929; EC 2.7.1.165): THENA_RS01775 (WP_013755722.1, 390 aa)
Not found in this genome: Gdh (COG1063), Gld (COG2303), Gnl (COG3386), GntK (COG3265), GntF (COG1070), Gad (COG4948), CutA (COG1529), CutB (COG1319), CutC (COG2080), GckA (COG2379)
